Monobactam biosynthesis - Microbacterium sp. No. 7
KEGG pathway mio00261
Organism: Microbacterium sp. No. 7 (Prokaryotes > Bacteria > Actinomycetota > Microbacterium)
The steps and any description are KEGG's general ones. This genome's genes are matched to them by orthology.
Class: Metabolism > Biosynthesis of other secondary metabolites

Monobactams are beta-lactam antibiotics containing a monocyclic beta-lactam nucleus, which is structurally different from penicillin and cephalosporin core structures with another fused ring. This diagram shows biosynthesis of nocardicin A, a naturally occurring monobactam, via the pentapeptide formed by condensation of L-4-hydroxyphenylglycine (L-pHPG), L-arginine and L-serine. Other naturally occurring monobactams are also shown but the biosynthetic pathway is not yet fully characterized. Sulfazecin and other 3-aminomonobactamic acid derivatives are derived from serine or threonine, and tabtoxinine-beta-lactam is a phytotoxin. Aztreonam, a synthetic monobactam originally isolated as SQ 26,180 from Chromobacterium violaceum, is the first clinically used monobactam.

Reactions
  L-Aspartate => 4-Phospho-L-aspartate. ATP + L-Aspartate <=> ADP + 4-Phospho-L-aspartate (R00480, EC 2.7.2.4). Catalysed by aspartate kinase: AOA12_05880.
  Sulfate => Adenylyl sulfate. ATP + Sulfate <=> Diphosphate + Adenylyl sulfate (R00529, EC 2.7.7.4). Catalysed by sulfate adenylyltransferase subunit 1: AOA12_02145; sulfate adenylyltransferase subunit 2: AOA12_02150.
  Pyruvate + L-Aspartate 4-semialdehyde => (2S,4S)-4-Hydroxy-2,3,4,5-tetrahydrodipicolinate. L-Aspartate 4-semialdehyde + Pyruvate <=> (2S,4S)-4-Hydroxy-2,3,4,5-tetrahydrodipicolinate + H2O (R10147, EC 4.3.3.7). Catalysed by 4-hydroxy-tetrahydrodipicolinate synthase: AOA12_14530.
  (2S,4S)-4-Hydroxy-2,3,4,5-tetrahydrodipicolinate => 2,3,4,5-Tetrahydrodipicolinate. 2,3,4,5-Tetrahydrodipicolinate + NAD+ + H2O <=> (2S,4S)-4-Hydroxy-2,3,4,5-tetrahydrodipicolinate + NADH + H+ (R04198, EC 1.17.1.8). Catalysed by 4-hydroxy-tetrahydrodipicolinate reductase: AOA12_14590.
  (2S,4S)-4-Hydroxy-2,3,4,5-tetrahydrodipicolinate => 2,3,4,5-Tetrahydrodipicolinate. 2,3,4,5-Tetrahydrodipicolinate + NADP+ + H2O <=> (2S,4S)-4-Hydroxy-2,3,4,5-tetrahydrodipicolinate + NADPH + H+ (R04199, EC 1.17.1.8). Catalysed by 4-hydroxy-tetrahydrodipicolinate reductase: AOA12_14590.

Other genes on the map
  AOA12_05890: aspartate-semialdehyde dehydrogenase [K00133; EC 1.2.1.11]
